Pathway: Virion - Hepatitis viruses - Pipistrellus kuhlii (Kuhl's pipistrelle)
KEGG pathway pkl03272
Organism: Pipistrellus kuhlii (Kuhl's pipistrelle) (Eukaryotes > Animals > Mammals > Chiroptera)
The steps and any description are KEGG's general ones. This genome's genes are matched to them by orthology.
Class: Genetic Information Processing > Information processing in viruses

[Genes]
DPP4 (118709199): dipeptidyl peptidase 4 [K01278; EC 3.4.14.5]
EGFR (118727800): epidermal growth factor receptor [K04361; EC 2.7.10.1]
CLDN4 (118703137): claudin [K06087]
CLDN6 (118703174): claudin [K06087]
CLDN9 (118703179): claudin [K06087]
CLDN15 (118703390): claudin [K06087]
CLDN3 (118703821): claudin [K06087]
CLDN20 (118705299): claudin [K06087]
CLDN34 (118708942): claudin [K06087]
118714115: claudin [K06087]
CLDN12 (118714321): claudin [K06087]
CLDN18 (118715302): claudin [K06087]
CLDN17 (118716026): claudin [K06087]
CLDN8 (118716027): claudin [K06087]
118720139: claudin [K06087]
118720140: claudin [K06087]
CLDN1 (118722782): claudin [K06087]
CLDN14 (118723404): claudin [K06087]
CLDN16 (118724105): claudin [K06087]
CLDN11 (118724163): claudin [K06087]
CLDN19 (118724646): claudin [K06087]
CLDN5 (118725593): claudin [K06087]
CLDN7 (118726940): claudin [K06087]
CLDN10 (118729086): claudin [K06087]
118729732: claudin [K06087]
118729733: claudin [K06087]
CLDN23 (118730157): claudin [K06087]
CLDN2 (118731862): claudin [K06087]
OCLN (118702652): occludin [K06088]
HSPG2 (118722689): basement membrane-specific heparan sulfate proteoglycan core protein [K06255]
CD9 (118728328): CD9 antigen [K06460]
CD63 (118730399): CD63 antigen [K06497]
CD81 (118713977): CD81 antigen [K06508]
LAMP2 (118721987): lysosome-associated membrane glycoprotein 2 isoform X1 [K06528]
LAMP1 (118729823): lysosome-associated membrane glycoprotein 1 isoform X1 [K06528]
EPCAM (118717338): epithelial cell adhesion molecule [K06737]
TSG101 (118712721): ESCRT-I complex subunit TSG101 [K12183]
CHMP4B (118707384): charged multivesicular body protein 4A/B [K12194]
CHMP4A (118725881): charged multivesicular body protein 4A/B [K12194]
VPS4B (118707341): vacuolar protein-sorting-associated protein 4 [K12196]
VPS4A (118720926): vacuolar protein-sorting-associated protein 4 [K12196]
CHMP1B (118707517): charged multivesicular body protein 1 [K12197]
CHMP1A (118710211): charged multivesicular body protein 1 [K12197]
118719961: charged multivesicular body protein 1 [K12197]
118723009: charged multivesicular body protein 1 [K12197]
PDCD6IP (118715459): programmed cell death 6-interacting protein [K12200]
LDLR (118731453): low-density lipoprotein receptor [K12473]
SCARB1 (118710479): scavenger receptor class B member 1 [K13885]
SLC10A1 (118716143): sodium/bile acid cotransporter [K14341]
CHMP7 (118725954): charged multivesicular body protein 7 [K15053]
IST1 (118720801): vacuolar protein sorting-associated protein IST1 [K19476]
118720803: vacuolar protein sorting-associated protein IST1 [K19476]
TGOLN2 (118717608): trans-Golgi network integral membrane protein [K27870]
